# Phytohormone action > signalling peptides > NCRP (non-cysteine-rich-peptide) category > IMA/FEP-peptide activity > IMA/FEP precursor polypeptide

Organism: Allium sativum
Source: MapMan bin assignment (PLAZA 5.0)

Genes assigned to this bin (2):
- Asa0G00197
- Asa4G05105

Identifier: 11.10.1.11.1
Parent bin: Phytohormone action > signalling peptides > NCRP (non-cysteine-rich-peptide) category > IMA/FEP-peptide activity
